Peroxisome - Mycobacterium adipatum
KEGG pathway madi04146
Organism: Mycobacterium adipatum (Prokaryotes > Bacteria > Actinomycetota > Mycobacterium)
Genes are placed on KEGG's reference pathway by orthology. The organism may not use every step.
Only part of this genome's gene assignments is listed here.
Class: Cellular Processes > Transport and catabolism

Genes
A7U43_09015: isocitrate dehydrogenase, NADP-dependent [K00031; EC 1.1.1.42]
A7U43_12870: acyl-CoA oxidase [K00232; EC 1.3.3.6]
A7U43_00275: amino acid oxidase [K00273; EC 1.4.3.3]
A7U43_13100: flavoprotein [K00803; EC 2.5.1.26]
A7U43_22205: hydroxymethylglutaryl-CoA lyase [K01640; EC 4.1.3.4]
A7U43_02150: hypothetical protein [K01796; EC 5.1.99.4]
A7U43_09570: carnitine dehydratase [K01796; EC 5.1.99.4]
A7U43_13660: long-chain fatty acid--CoA ligase [K01897; EC 6.2.1.3]
A7U43_22710: NADH pyrophosphatase [K03426; EC 3.6.1.22]
A7U43_08490: catalase HPII [K03781; EC 1.11.1.6]
A7U43_08790: catalase [K03781; EC 1.11.1.6]
A7U43_21350: catalase [K03781; EC 1.11.1.6]
A7U43_04635: superoxide dismutase [K04564; EC 1.15.1.1]
A7U43_19860: superoxide dismutase [K04564; EC 1.15.1.1]
A7U43_26835: superoxide dismutase [K04565; EC 1.15.1.1]
